Organism: Acinetobacter lanii. Proteins placed by automatic annotation (unreviewed entries).

Member: diguanylate cyclase (EC 2.7.7.65). Genes: G8D99_04335 (A0A6G8S2F9)
  2 GTP = 3',3'-c-di-GMP + 2 diphosphate [RHEA:24898]

Pathway: 3',5'-cyclic di-GMP biosynthesis (purine metabolism) in Acinetobacter lanii.
